Organism: Arabidopsis halleri
Source: PlantRegMap
Method: promoter motif matches that lie in conserved elements or pass the FunTFBS conservation filter

Targets with a functional binding site (FunTFBS) (10):
Araha.39200s0007, Araha.19929s0001, Araha.2056s0010, Araha.4660s0003, Araha.0569s0004, Araha.21076s0007, Araha.4203s0004, Araha.12817s0004, Araha.30864s0001, Araha.4285s0013

Targets with a motif in a conserved element (79):
Araha.0632s0008, Araha.0859s0001, Araha.10037s0002, Araha.11221s0002, Araha.11242s0009, Araha.11383s0001, Araha.11630s0002, Araha.11753s0004, Araha.11840s0004, Araha.1192s0008, Araha.1325s0006, Araha.13335s0001, Araha.13532s0009, Araha.13904s0003, Araha.13920s0009, Araha.14034s0003, Araha.14227s0006, Araha.1435s0012, Araha.14754s0002, Araha.1503s0016, Araha.15609s0001, Araha.1578s0031, Araha.15929s0001, Araha.15929s0002, Araha.1647s0002,
Araha.1647s0003, Araha.1647s0004, Araha.1654s0002, Araha.16901s0001, Araha.17470s0018, Araha.17797s0002, Araha.17962s0009, Araha.18426s0002, Araha.1904s0001, Araha.19888s0002, Araha.2124s0011, Araha.2193s0001, Araha.2296s0005, Araha.22999s0002, Araha.22999s0003, Araha.24955s0006, Araha.25099s0004, Araha.25099s0005, Araha.25099s0006, Araha.2584s0008, Araha.2597s0001, Araha.27014s0010, Araha.2717s0007, Araha.29402s0001, Araha.3105s0032,
Araha.3199s0014, Araha.3353s0002, Araha.3451s0003, Araha.3495s0002, Araha.3495s0018, Araha.35694s0001, Araha.3659s0004, Araha.39182s0003, Araha.4092s0004, Araha.4543s0006, Araha.47708s0002, Araha.4885s0008, Araha.49714s0001, Araha.4978s0001, Araha.5526s0005, Araha.5686s0001, Araha.5715s0004, Araha.6022s0011, Araha.6111s0001, Araha.6249s0002, Araha.6429s0001, Araha.7575s0003, Araha.8092s0005, Araha.8830s0003, Araha.9059s0003,
Araha.9118s0006, Araha.9540s0001, Araha.9614s0004, Araha.9891s0002

Regulon: Araha.3358s0010 targets
